A pathway in Gallus gallus.

Steps of the pathway:
- TBC1D10A -| RAB27A
- RAB27A -> MLPH
- RAB27A -> EXPH5
- RAB27A -> MYRIP
- RAB27A -> SYTL2
- RAB27A -> RPH3A
- RAB27A -> SYTL3
- RAB27A -> SYTL4
- RAB27A -> RPH3AL
- RAB27A -> SYTL5
- RAB27A -> SYTL1
- RAB27A -> UNC13D
- MADD -> RAB27B
- MADD -> RAB27A
- RAB27B -> MLPH
- RAB27B -> MYRIP
- RAB27B -> RPH3A
- RAB27B -> RPH3AL
- RAB27B -> SYTL1
- RAB27B -> UNC13D
- RAB27B -> GCC2

Gene products (15): MADD, MLPH, MYRIP, RPH3A, RPH3AL, SYTL1, UNC13D, SYTL2, EXPH5, SYTL3, SYTL4, SYTL5, TBC1D10A, RAB27A, GCC2

Pathway name: Deregulation of Rab and Rab effector genes in bladder cancer
Organism: Gallus gallus. WikiPathways WP2291.
This pathway was inferred from Homo sapiens pathway WP2291.gpml (WP2291_r141141) with a 81.0% conversion rate.
Classified as: cancer pathway; urinary bladder cancer pathway; urinary bladder cancer

Example of the Rab27 cluster. The Rab27 cluster is comprised of the two RAB27 isoforms (RAB27A and RAB27B), the GEF MADD, the GAP TBC1D10A and 12 effector proteins

References:
- Ho JR et al. (2012) Deregulation of Rab and Rab effector genes in bladder cancer. PLoS One. PMID 22724020